Secondary metabolism > terpenoids > methylerythritol phosphate (MEP) pathway > 4-hydroxy-3-methylbut-2-enyl diphosphate synthase
Capsicum annuum, MapMan bin assignment (PLAZA 5.0)

Identifier: 9.1.2.7
Parent bin: Secondary metabolism > terpenoids > methylerythritol phosphate (MEP) pathway

Genes assigned to this bin (1):
- CAN.G631.24
